# Taurine and hypotaurine metabolism - Neisseria elongata
KEGG pathway nel00430
Organism: Neisseria elongata (Prokaryotes > Bacteria > Betaproteobacteria > Neisseria)
The steps and any description are KEGG's general ones. This genome's genes are matched to them by orthology.
Class: Metabolism > Metabolism of other amino acids

Phosphate acetyltransferase-acetate kinase pathway, acetyl-CoA => acetate (module M00579, complete in this genome)
1. Acetyl-CoA <=> Acetyl phosphate. Acetyl-CoA + Orthophosphate <=> CoA + Acetyl phosphate (R00230, EC 2.3.1.8). Catalysed by phosphate acetyltransferase: NELON_07015.
2. Acetyl phosphate <=> Acetate. ATP + Acetate <=> ADP + Acetyl phosphate (R00315, EC 2.7.2.1). Catalysed by acetate kinase: NELON_02645.

Modules complete in this genome
- Phosphate acetyltransferase-acetate kinase pathway, acetyl-CoA => acetate (M00579)
